Mismatch repair - Micromonospora aurantiaca
KEGG pathway mau03430
Organism: Micromonospora aurantiaca (Prokaryotes > Bacteria > Actinomycetota > Micromonospora)
Derived from the reference map by orthology, which does not show that the pathway is active here.
Class: Genetic Information Processing > Replication and repair

DNA mismatch repair (MMR) is a highly conserved biological pathway that plays a key role in maintaining genomic stability. MMR corrects DNA mismatches generated during DNA replication, thereby preventing mutations from becoming permanent in dividing cells. MMR also suppresses homologous recombination and was recently shown to play a role in DNA damage signaling. Defects in MMR are associated with genome-wide instability, predisposition to certain types of cancer including HNPCC, resistance to certain chemotherapeutic agents, and abnormalities in meiosis and sterility in mammalian systems. The Escherichia coli MMR pathway has been extensively studied and is well characterized. In E. coli, the mismatch-activated MutS-MutL-ATP complex licenses MutH to incise the nearest unmethylated GATC sequence. UvrD and an exonuclease generate a gap. This gap is filled by pol III and DNA ligase. The GATC sites are then methylated by Dam. Several human MMR proteins have been identified based on their homology to E. coli MMR proteins. These include human homologs of MutS and MutL. Although E. coli MutS and MutL proteins are homodimers, human MutS and MutL homologs are heterodimers. The role of hemimethylated dGATC sites as a signal for strand discrimination is not conserved from E. coli to human. Human MMR is presumed to be nick-directed in vivo, and is thought to discriminate daughter and template strands using a strand-specific nick.

Genes
Micau_5402: ATP-dependent DNA helicase PcrA [K03657; EC 5.6.2.4]
Micau_5289: UvrD/REP helicase [K03657; EC 5.6.2.4]
Micau_5305: UvrD/REP helicase [K03657; EC 5.6.2.4]
Micau_0874: exodeoxyribonuclease VII, large subunit [K03601; EC 3.1.11.6]
Micau_0873: exodeoxyribonuclease VII, small subunit [K03602; EC 3.1.11.6]
Micau_6266: single-strand binding protein [K03111]
Micau_4989: single-strand binding protein/Primosomal replication protein n [K03111]
Micau_2273: DNA polymerase III, alpha subunit [K02337; EC 2.7.7.7]
Micau_0002: DNA polymerase III, beta subunit [K02338; EC 2.7.7.7]
Micau_5952: DNA polymerase III, subunits gamma and tau [K02343; EC 2.7.7.7]
Micau_4867: DNA polymerase III, delta subunit [K02340; EC 2.7.7.7]
Micau_0454: DNA polymerase III, delta prime subunit [K02341; EC 2.7.7.7]
Micau_4123: Exonuclease RNase T and DNA polymerase III [K02342; EC 2.7.7.7]
Micau_4557: DNA polymerase III, epsilon subunit [K02342; EC 2.7.7.7]
Micau_1265: DNA ligase, NAD-dependent [K01972; EC 6.5.1.2]
